Pathway: Pentose and glucuronate interconversions - Sulfurisphaera javensis
KEGG pathway sjv00040
Organism: Sulfurisphaera javensis (Prokaryotes > Archaea > Thermoproteota > Sulfurisphaera)
Derived from the reference map by orthology, which does not show that the pathway is active here.
Class: Metabolism > Carbohydrate metabolism

## Reactions
* Xylitol <=> D-Xylulose. Xylitol + NAD+ <=> D-Xylulose + NADH + H+ (R01896, EC 1.1.1.14). Catalysed by L-iditol 2-dehydrogenase: SJAV_06840.
* D-Ribulose 1-phosphate <=> Glycerone phosphate + Glycolaldehyde (R12696, EC 4.1.2.17). Catalysed by L-fuculose-phosphate aldolase: SJAV_19090.

## Compounds on the reference map, across all species
Pyruvate; 2-Oxoglutarate; UDP-glucose; D-Glucose 1-phosphate; Glycerone phosphate; Glycerol; UDP-glucuronate; D-Xylose; D-Glucuronate; D-Ribulose 5-phosphate; 2-Dehydro-3-deoxy-D-gluconate; D-Arabinose; D-Xylulose 5-phosphate; L-Arabinose; Glycolaldehyde; D-Ribulose; D-Xylulose; L-Xylulose; D-Galacturonate; Xylitol; 2,5-Dioxopentanoate; Pectate; Ribitol; D-Lyxose; D-Xylonate; L-Ribulose; D-Mannonate; L-Arabitol; D-Tagaturonate; 3-Dehydro-L-gulonate; Pectin; CDP-ribitol; L-Gulonate; D-Altronate; D-Fructuronate; D-Ribitol 5-phosphate; L-Ribulose 5-phosphate; L-Lyxose; D-Arabitol; D-Xylonolactone; Digalacturonate; L-Glyceraldehyde; D-Xylono-1,4-lactone; beta-D-Glucuronoside; L-Xylulose 5-phosphate; 2-Dehydro-3-deoxy-D-xylonate; 5-Dehydro-4-deoxy-D-glucuronate; (4S)-4,6-Dihydroxy-2,5-dioxohexanoate; (4R,5S)-4,5,6-Trihydroxy-2,3-dioxohexanoate; D-Glucuronate 1-phosphate; L-Xylonate; L-Lyxonate; 4-(4-Deoxy-alpha-D-gluc-4-enuronosyl)-D-galacturonate; L-Xylulose 1-phosphate; 3-Dehydro-L-gulonate 6-phosphate; L-Galactonate; 2-Dehydro-3-deoxy-L-galactonate; D-Ribulose 1-phosphate; 4-Deoxy-L-threo-hex-4-enopyranuronate

## Related pathways
* Glycolysis / Gluconeogenesis; Citrate cycle (TCA cycle); Pentose phosphate pathway; Galactose metabolism; Amino sugar and nucleotide sugar metabolism; Glycerolipid metabolism; Inositol phosphate metabolism; Riboflavin metabolism
